7,8-dihydroneopterin triphosphate biosynthesis in Coffea canephora

Class: Cofactor biosynthesis. Proteins placed by automatic annotation (unreviewed entries).

Sub-pathway: 7,8-dihydroneopterin triphosphate from GTP
Step 1 of 1: GTP cyclohydrolase I (EC 3.5.4.16). Genes: GSCOC_T00016429001 (A0A068U6H8)
  GTP + H2O = 7,8-dihydroneopterin 3'-triphosphate + formate + H(+) [RHEA:17473]
